Organism: Reichenbachiella BKB1-1, genome GCF_025502585.1 (Bacteroidota); 1 of 4 orthologous groups of one pathway present.

- TamB, Autotransporter translocation and assembly protein TamB (COG2911): N6H18_RS02075 (WP_262310185.1, 1692 aa), N6H18_RS10950 (WP_262308315.1, 1528 aa)
Not found in this genome: FhaC (COG2831), Hia (COG5295), EstA (COG5571)

Pathway or system: Type V secretion system.
